Organism: Rattus norvegicus (translated from human by orthology)
Modification: phosphorylation
Evidence: text mining, prediction, high-throughput screens or automatic expansion of pathway diagrams; not curated as such by hand; the effect may be indirect

Proteins and sites reported downstream:
- AAA40678: Ser67 [KEA; PMID 17570479]
- Adam17: Thr735 [KEA; PMID 17570479]
- Add1: Ser12 [KEA; PMID 17570479]; Ser355 [KEA; PMID 17570479]; Thr358 [KEA; PMID 17570479]
- Add3: Ser680 [KEA; PMID 17570479]
- Akap1: Thr484 [KEA; PMID 17570479]
- Amph: Ser272 [KEA; PMID 17570479]
- Api5: Ser464 [KEA; PMID 17570479]
- Arhgef12: Ser341 [KEA; PMID 17570479]
- Arhgef6: Ser225 [KEA; PMID 17570479]
- Atn1: Ser100 [KEA; PMID 17570479]
- Bag3: Ser282 [KEA; PMID 17570479]
- Bcl2: Ser84 [KEA; PMID 17570479]
- Bcl2l11: Ser55 [KEA; PMID 17570479]; Ser65 [KEA; PMID 17570479]; Ser69 [KEA; PMID 17570479]; Ser100 [KEA; PMID 17570479]; Ser105 [KEA; PMID 17570479]
- Bclaf1: Ser177 [KEA; PMID 17570479]; Ser221 [KEA; PMID 17570479]; Ser658 [KEA; PMID 17570479]
- Bcr: Ser461 [KEA; PMID 17570479]; Ser463 [KEA; PMID 17570479]
- Bicd2: Ser578 [KEA; PMID 17570479]
- Bin1: Ser296 [KEA; PMID 17570479]; Ser298 [KEA; PMID 17570479]; Ser303 [KEA; PMID 17570479]; Ser304 [KEA; PMID 17570479]
- Brd2: Ser297 [KEA; PMID 17570479]; Ser300 [KEA; PMID 17570479]
- Brd3: Ser263 [KEA; PMID 17570479]
- Cacnb4: Ser474 [KEA; PMID 17570479]
- Cacng2: Ser253 [KEA; PMID 17570479]
- Cald1: Ser497 [KEA; PMID 17570479]
- Canx: Ser582 [KEA; PMID 17570479]
- Ccdc6: Ser237 [KEA; PMID 17570479]
- Cdh1: Ser854 [REACH; PMID 24063632]
- Cdkn1b: Ser10 [KEA; PMID 17570479]
- Cebpd: Thr156 [REACH; PMID 24033914]
- Cebpe: Thr74 [KEA; PMID 17570479]
- Chd3: Ser669 [KEA; PMID 17570479]; Ser1557 [KEA; PMID 17570479]
- Chd4: Ser1528 [KEA; PMID 17570479]
- Chek1: Ser280 [KEA; PMID 17570479]
- Chrm2: Ser232 [KEA; PMID 17570479]
- Cnot12: Ser686 [KEA; PMID 17570479]
- Copa: Ser173 [KEA; PMID 17570479]
- Creb3l3: Ser74 [Sparser; PMID 28381424]
- Ctnnb1: Ser552 [REACH; PMID 22216350, 22904301, 24015932, 28515679]; Ser675 [REACH; PMID 19622173, 22216350, 23209942, 24015932]
- Ctr9: Ser1070 [KEA; PMID 17570479]
- Cul3: Ser737 [KEA; PMID 17570479]
- Cxadr: Ser332 [KEA; PMID 17570479]
- D3ZH40: Ser100 [PhosphoNetworks]
- D4A7D6: Ser686 [KEA; PMID 17570479]
- Dab2: Ser401 [KEA; PMID 17570479]
- Deaf1: Ser176 [KEA; PMID 17570479]
- Dlg4: Thr19 [REACH, Sparser; PMID 23864697, 27073700, 28979184, 33990590]
- Dnm1: Ser774 [KEA; PMID 17570479]
- Dnm1l: Ser617 [REACH; PMID 30337876]; Ser635 [REACH; PMID 30337876]; Ser656 [REACH; PMID 23185298, 25920809]
- Dpysl2: Ser522 [REACH, RLIMS-P, Sparser; PMID 19541473, 20961402, 23308041, 25104922, 27079722, 32655376]; Thr555 [Sparser; PMID 19666111]
- Dpysl5: Thr509 [Sparser; PMID 32804096]; Thr514 [Sparser; PMID 32804096]
- Dync1li1: Ser405 [KEA; PMID 17570479]; Ser516 [KEA; PMID 17570479]
- EDL88794: Ser878 [KEA; PMID 17570479]
- EDM07364: Ser226 [KEA; PMID 17570479]
- ENSRNOP00000009173: Ser693 [KEA; PMID 17570479]; Ser1763 [KEA; PMID 17570479]
- ENSRNOP00000012758: Thr609 [KEA; PMID 17570479]
- ENSRNOP00000018413: Ser401 [REACH, Sparser; PMID 24025512]
- ENSRNOP00000023925: Thr229 [KEA; PMID 17570479]; Ser238 [KEA; PMID 17570479]
- Eif3b: Thr81 [KEA; PMID 17570479]
- Eif4b: Ser93 [KEA; PMID 17570479]
- Epb41l1: Thr550 [KEA; PMID 17570479]
- Esrra: Ser19 [REACH]; Ser22 [REACH]; Ser26 [REACH]
- F1M5X1: Ser657 [KEA; PMID 17570479]
- Fosl2: Ser200 [KEA; PMID 17570479]
- Foxo1: Thr24 [REACH; PMID 27534430]
- Fyn: Tyr213 [REACH, Sparser; PMID 26122708]
- Gbf1: Ser1786 [KEA; PMID 17570479]
- Gjb1: Ser229 [KEA; PMID 17570479]
- Gjc2: Ser372 [KEA; PMID 17570479]
- Grk2: Ser670 [KEA; PMID 17570479]
- Grm5: Ser135 [KEA; PMID 17570479]
- Gsk3a: Ser21 [REACH; PMID 25935310]
- [this protein]: Ser9 [REACH, RLIMS-P, Sparser; PMID 17874967, 18701211, 21238544, 22989752, 24444018, 26030405, 27007150, 28417055, 28491095, 28927088, 29805709, 31433000, 31944179]
- Gtf2f1: Thr389 [KEA; PMID 17570479]
- Gys1: Ser652 [KEA; PMID 17570479]; Ser698 [PhosphoNetworks]; Ser702 [PhosphoNetworks]; Ser728 [PhosphoNetworks]
- Hdlbp: Ser944 [KEA; PMID 17570479]
- Hnrnpdl: Ser144 [KEA; PMID 17570479]
- Hnrnph2: Ser104 [KEA; PMID 17570479]
- Hsf1: Ser307 [KEA, Sparser; PMID 17570479, 28890254]
- Id2: Ser5 [KEA; PMID 17570479]
- Ikzf3: Ser378 [REACH, Sparser; PMID 29040048, 34966541]
- Irf2bpl: Ser649 [KEA; PMID 17570479]
- Irs1: Ser307 [KEA; PMID 17570479]
- Jph1: Ser452 [KEA; PMID 17570479]
- Junb: Ser256 [KEA; PMID 17570479]
- Jund: Ser253 [KEA; PMID 17570479]
- Kcnab2: Ser20 [KEA; PMID 17570479]
- Kctd15: Ser35 [KEA; PMID 17570479]
- Khdrbs1: Thr84 [KEA; PMID 17570479]
- Kif1b: Ser1454 [KEA; PMID 17570479]
- Knstrn: Ser232 [REACH, RLIMS-P; PMID 27982129]; Ser237 [REACH; PMID 27982129]
- Lat: Ser87 [KEA; PMID 17570479]
- Lmna: Ser390 [KEA; PMID 17570479]
- M0R6B9: Ser576 [KEA; PMID 17570479]
- Map1b: Ser1238 [KEA; PMID 17570479]; Ser1251 [KEA, REACH, Sparser; PMID 17570479, 15731007, 25775433]; Ser1784 [KEA; PMID 17570479]
- Map4: Ser668 [KEA; PMID 17570479]; Ser915 [KEA; PMID 17570479]
- Map4k4: Ser566 [KEA; PMID 17570479]
- Mapt: Ser204 [Sparser; PMID 23036273, 9716264]
- Marcks: Ser26 [REACH; PMID 23634231]
- Mcm2: Ser28 [KEA; PMID 17570479]
- Med14: Ser992 [KEA; PMID 17570479]
- Mknk2: Thr249 [KEA; PMID 17570479]
- Mtor: Ser2448 [REACH; PMID 18577697, 28515679]
- Myc: Ser277 [PhosphoNetworks]; Ser344 [PhosphoNetworks]
- NP+001094186: Ser1082 [KEA; PMID 17570479]; Ser1196 [KEA; PMID 17570479]
- NP+001100083: Ser159 [KEA; PMID 17570479]
- NP+001100331: Ser329 [KEA; PMID 17570479]
- NP+001100380: Ser341 [KEA; PMID 17570479]
- NP+001102749: Ser224 [KEA; PMID 17570479]
- NP+001104263: Ser80 [KEA; PMID 17570479]; Ser82 [KEA; PMID 17570479]
- NP+001163798: Ser1789 [KEA; PMID 17570479]
- NP+001178533: Ser21 [KEA; PMID 17570479]; Ser788 [KEA; PMID 17570479]; Ser2151 [KEA; PMID 17570479]; Ser2155 [KEA; PMID 17570479]
- NP+001178933: Ser369 [KEA; PMID 17570479]
- NP+001258032: Ser1954 [KEA; PMID 17570479]; Ser2159 [KEA; PMID 17570479]
- NP+001258295: Ser2587 [KEA; PMID 17570479]
- NP+001258424: Ser734 [KEA; PMID 17570479]; Ser738 [KEA; PMID 17570479]
- NP+001264083: Ser348 [KEA; PMID 17570479]; Ser350 [KEA; PMID 17570479]; Ser881 [KEA; PMID 17570479]; Ser887 [KEA; PMID 17570479]; Ser927 [KEA; PMID 17570479]; Ser1040 [KEA; PMID 17570479]; Ser1050 [KEA; PMID 17570479]; Ser1099 [KEA; PMID 17570479]; Ser1686 [KEA; PMID 17570479]; Thr1803 [KEA; PMID 17570479]; Thr1839 [KEA; PMID 17570479]; Ser1918 [KEA; PMID 17570479]; Ser2002 [KEA; PMID 17570479]; Ser2027 [KEA; PMID 17570479]; Thr2048 [KEA; PMID 17570479]; Thr2060 [KEA; PMID 17570479]; Ser2338 [KEA; PMID 17570479]; Ser2354 [KEA; PMID 17570479]; Thr2365 [KEA; PMID 17570479]; Ser2384 [KEA; PMID 17570479]; Ser2407 [KEA; PMID 17570479]; Ser2651 [KEA; PMID 17570479]
- NP+001381675: Ser92 [KEA; PMID 17570479]
- NP+446213: Ser336 [KEA; PMID 17570479]
- Ncf1: Ser346 [KEA; PMID 17570479]
- Ndel1: Thr219 [KEA; PMID 17570479]; Ser231 [KEA; PMID 17570479]
- Ndrg1: Ser342 [REACH; PMID 20416281, 26125440]; Ser352 [REACH; PMID 20416281, 26125440]; Ser362 [REACH; PMID 20416281, 26125440]
- Nefh: Ser860 [KEA; PMID 17570479]
- Neurod1: Ser274 [KEA, PhosphoNetworks; PMID 17570479]
- Nfatc2: Ser270 [NCI-PID; PMID 10788511, 11030334, 15121840]
- Nfatc3: Ser208 [KEA; PMID 17570479]; Ser212 [KEA; PMID 17570479]; Ser216 [KEA; PMID 17570479]
- Nfia: Ser287 [KEA; PMID 17570479]
- Nfic: Ser333 [KEA; PMID 17570479]; Ser339 [KEA; PMID 17570479]
- Nfrkb: Ser1288 [KEA; PMID 17570479]
- Nmt1: Ser47 [KEA; PMID 17570479]
- Nol4l: Ser142 [KEA; PMID 17570479]
- Npm1: Thr95 [REACH; PMID 32686519]; Thr235 [KEA; PMID 17570479]
- Nr5a1: Ser203 [KEA; PMID 17570479]
- Oprd1: Thr361 [KEA; PMID 17570479]
- Pak1: Thr211 [KEA; PMID 17570479]; Ser219 [KEA; PMID 17570479]
- Pak5: Ser104 [KEA; PMID 17570479]
- Pcyt1a: Ser315 [KEA; PMID 17570479]; Ser319 [KEA; PMID 17570479]; Ser329 [KEA; PMID 17570479]; Ser331 [KEA; PMID 17570479]; Ser343 [KEA; PMID 17570479]; Ser347 [KEA; PMID 17570479]
- Pitpnm1: Ser621 [KEA; PMID 17570479]
- Pla2g4a: Ser505 [KEA; PMID 17570479]
- Plcb1: Ser982 [KEA; PMID 17570479]
- Plec: Thr4542 [KEA; PMID 17570479]
- Pnisr: Ser211 [KEA; PMID 17570479]; Ser311 [KEA; PMID 17570479]; Ser313 [KEA; PMID 17570479]
- Pogz: Ser369 [KEA; PMID 17570479]
- Polr2a: Ser1934 [KEA; PMID 17570479]
- Pparg: Ser112 [KEA; PMID 17570479]
- Ppig: Thr356 [KEA; PMID 17570479]
- Ppp1ca: Thr320 [KEA; PMID 17570479]
- Ppp1r1a: Thr35 [KEA; PMID 17570479]; Ser67 [KEA; PMID 17570479]
- Ppp1r1b: Thr34 [KEA; PMID 17570479]; Thr75 [KEA; PMID 17570479]
- Prkab1: Ser181 [KEA; PMID 17570479]
- Prkce: Ser368 [REACH; PMID 20350291]
- Prlr: Ser351 [REACH, RLIMS-P, Sparser; PMID 18316598, 19276348, 22606260]
- Prrc2a: Thr609 [KEA; PMID 17570479]; Thr783 [KEA; PMID 17570479]
- Psen1: Ser398 [Sparser; PMID 31892243]
- Psma5: Ser56 [KEA; PMID 17570479]
- Psmd1: Thr273 [KEA; PMID 17570479]; Thr311 [KEA; PMID 17570479]; Ser315 [KEA; PMID 17570479]
- Pspc1: Ser476 [PhosphoNetworks]
- Ptk2: Ser722 [REACH; PMID 24021281]
- Ptpn7: Ser93 [KEA; PMID 17570479]
- Pttg1: Ser162 [KEA; PMID 17570479]
- Q4QQT7: Ser229 [KEA; PMID 17570479]
- Rad18: Ser99 [KEA; PMID 17570479]
- Rb1: Ser242 [KEA; PMID 17570479]; Thr245 [KEA; PMID 17570479]; Thr366 [KEA; PMID 17570479]; Ser799 [KEA; PMID 17570479]
- Rbl1: Ser640 [KEA; PMID 17570479]; Ser1022 [KEA; PMID 17570479]
- Rbl2: Ser636 [KEA; PMID 17570479]
- Rbm14: Thr206 [KEA; PMID 17570479]
- Rbmx: Ser208 [KEA; PMID 17570479]
- Rela: Ser535 [REACH, Sparser; PMID 16148458, 21660967]
- Rnps1: Ser155 [KEA; PMID 17570479]
- Rpa2: Ser29 [KEA; PMID 17570479]
- Rps3: Thr221 [KEA; PMID 17570479]
- Rps6ka1: Thr359 [KEA; PMID 17570479]; Ser363 [KEA; PMID 17570479]
- Rps6ka4: Ser343 [KEA; PMID 17570479]; Ser347 [KEA; PMID 17570479]
- Rps6kb1: Ser394 [KEA, REACH, Sparser; PMID 17570479, 28639695, 29143288]; Thr421 [KEA; PMID 17570479]; Ser441 [KEA; PMID 17570479]; Thr444 [KEA; PMID 17570479]; Thr470 [KEA; PMID 17570479]
- Runx1: Thr14 [KEA; PMID 17570479]; Ser21 [KEA; PMID 17570479]
- Scaf4: Ser154 [KEA; PMID 17570479]
- Septin5: Ser327 [KEA; PMID 17570479]
- Sfswap: Ser831 [KEA; PMID 17570479]
- Sgta: Thr304 [KEA; PMID 17570479]
- Sik1: Thr182 [REACH, RLIMS-P, Sparser; PMID 18348280]
- Sirt2: Ser330 [Sparser; PMID 31105527]
- Slc20a1: Ser273 [KEA; PMID 17570479]
- Slc9a1: Ser727 [KEA; PMID 17570479]; Ser730 [KEA; PMID 17570479]
- Smad2: Thr8 [KEA; PMID 17570479]; Thr220 [KEA; PMID 17570479]; Ser245 [RLIMS-P; PMID 23077590]; Ser250 [RLIMS-P; PMID 23077590]
- Smad3: Ser204 [REACH, Sparser; PMID 19002158, 23077590, 33232327]
- Smad4: Thr277 [KEA; PMID 17570479]
- Smarcad1: Ser34 [KEA; PMID 17570479]
- Smarcc2: Ser302 [KEA, PhosphoNetworks; PMID 17570479]; Ser304 [KEA; PMID 17570479]; Ser347 [KEA; PMID 17570479]
- Snta1: Ser187 [KEA; PMID 17570479]
- Sptbn1: Ser2097 [KEA; PMID 17570479]; Ser2132 [KEA; PMID 17570479]; Ser2158 [KEA; PMID 17570479]; Ser2159 [KEA; PMID 17570479]; Ser2163 [KEA; PMID 17570479]
- Sqstm1: Ser269 [KEA; PMID 17570479]
- Srebf1: Ser73 [Sparser; PMID 26589965]
- Srrm1: Ser211 [KEA; PMID 17570479]; Ser387 [KEA; PMID 17570479]; Ser391 [KEA; PMID 17570479]; Ser400 [KEA; PMID 17570479]; Thr404 [KEA; PMID 17570479]; Ser547 [KEA; PMID 17570479]; Ser549 [KEA; PMID 17570479]; Ser558 [KEA; PMID 17570479]; Ser560 [KEA; PMID 17570479]; Ser576 [KEA; PMID 17570479]; Thr578 [KEA; PMID 17570479]; Thr585 [KEA; PMID 17570479]; Ser587 [KEA; PMID 17570479]; Ser609 [KEA; PMID 17570479]; Ser611 [KEA; PMID 17570479]; Ser620 [KEA; PMID 17570479]; Ser630 [KEA; PMID 17570479]; Ser632 [KEA; PMID 17570479]; Ser679 [KEA; PMID 17570479]; Ser759 [KEA; PMID 17570479]; Ser772 [KEA; PMID 17570479]; Ser784 [KEA; PMID 17570479]; Ser794 [KEA; PMID 17570479]; Ser798 [KEA; PMID 17570479]; Ser800 [KEA; PMID 17570479]
- Srsf2: Ser189 [KEA; PMID 17570479]; Ser191 [KEA; PMID 17570479]
- Srsf5: Ser230 [KEA; PMID 17570479]
- Srsf7: Ser233 [KEA; PMID 17570479]
- Stat1: Ser727 [KEA; PMID 17570479]
- Stat3: Tyr705 [REACH, Sparser; PMID 24618402, 31862381]
- Stat5b: Ser730 [KEA; PMID 17570479]
- Stmn2: Ser62 [KEA; PMID 17570479]
- Stub1: Ser20 [KEA; PMID 17570479]; Ser24 [KEA; PMID 17570479]
- Sugp2: Ser267 [KEA; PMID 17570479]
- Syap1: Thr257 [KEA; PMID 17570479]
- Syn1: Ser39 [KEA; PMID 17570479]; Ser62 [KEA; PMID 17570479]; Ser67 [KEA; PMID 17570479]; Ser549 [KEA; PMID 17570479]; Ser551 [KEA; PMID 17570479]
- Taf6: Ser653 [KEA; PMID 17570479]
- Tcf20: Ser616 [KEA; PMID 17570479]; Thr1703 [KEA; PMID 17570479]
- Terf2ip: Ser154 [KEA; PMID 17570479]
- Tfeb: Ser197 [REACH, Sparser; PMID 28656016, 29992949, 30849994, 32662822]; Ser201 [REACH; PMID 32662822]
- Thrap3: Ser320 [KEA; PMID 17570479]
- Tjp2: Ser239 [KEA; PMID 17570479]; Thr267 [KEA; PMID 17570479]
- Tle3: Ser263 [KEA; PMID 17570479]; Ser267 [KEA; PMID 17570479]
- Tlk2: Ser99 [KEA; PMID 17570479]
- Tp53: Ser15 [REACH; PMID 28569794]; Ser313 [NCI-PID, REACH, RLIMS-P; PMID 14744935, 21929745]
- Tp53bp1: Ser179 [REACH; PMID 29328365]; Thr1055 [KEA; PMID 17570479]
- Tpx2: Ser736 [KEA; PMID 17570479]
- Tra2b: Ser264 [KEA; PMID 17570479]; Ser266 [KEA; PMID 17570479]
- Tsc2: Ser1338 [NCI-PID; PMID 16959574]; Ser1342 [NCI-PID; PMID 16959574]; Ser1381 [NCI-PID; PMID 16959574]; Ser1385 [NCI-PID; PMID 16959574]
- Uba1: Ser835 [KEA; PMID 17570479]
- Ubtf: Thr201 [KEA; PMID 17570479]; Ser389 [KEA; PMID 17570479]; Ser484 [KEA; PMID 17570479]
- Wrnip1: Ser65 [KEA; PMID 17570479]
- XP+001075343: Ser460 [KEA; PMID 17570479]
- XP+002726765: Ser830 [KEA; PMID 17570479]
- XP+006229864: Ser253 [KEA; PMID 17570479]
- XP+006230684: Thr401 [KEA, PhosphoNetworks; PMID 17570479]; Ser405 [KEA, PhosphoNetworks; PMID 17570479]
- XP+038945986: Thr543 [KEA; PMID 17570479]
- XP+038955099: Ser461 [KEA; PMID 17570479]; Ser465 [KEA; PMID 17570479]
- XP+225997: Ser1255 [KEA; PMID 17570479]
- XP+574313: Ser477 [KEA; PMID 17570479]
- Ybx3: Ser33 [KEA; PMID 17570479]
- Zfp217: Ser415 [KEA; PMID 17570479]
- Zhx1: Ser648 [KEA; PMID 17570479]
- Znf335: Ser975 [KEA; PMID 17570479]

Upstream protein: Gsk3b